Valine, leucine, and isoleucine metabolism in Sphingopyxis terrae NBRC 15098 203 1
Subsystem of EMBL GEMs Sphingopyxis terrae NBRC 15098 203 1, a genome-scale metabolic model of Sphingopyxis terrae NBRC 15098 203 1. It holds 17 reactions and 14 genes.
The model file names no subsystems; reactions are grouped by the subsystem or pathway that their identifiers have in BiGG, VMH, KEGG or MetaCyc, so a group may be only a fragment of its pathway.

reaction | equation | compartment | EC | gene rule | PMID
ACLS: Acetolactate synthase | H+ + 2 Pyruvate → (S)-2-Acetolactate + CO2 | cytosol | 2.2.1.6 | WP_062902701.1 and WP_082657472.1 | -
KARA1: Ketol-acid reductoisomerase (2,3-dihydroxy-3-methylbutanoate) | (R)-2,3-Dihydroxy-3-methylbutanoate + Nicotinamide adenine dinucleotide phosphate ⇌ (S)-2-Acetolactate + H+ + Nicotinamide adenine dinucleotide phosphate - reduced | cytosol | 1.1.1.86 | WP_062903244.1 | -
DHAD1: Dihydroxy-acid dehydratase (2,3-dihydroxy-3-methylbutanoate) | (R)-2,3-Dihydroxy-3-methylbutanoate → 3-Methyl-2-oxobutanoate + H2O | cytosol | 4.2.1.9 | WP_062902616.1 | -
IPPS: 2-isopropylmalate synthase | 3-Methyl-2-oxobutanoate + Acetyl-CoA + H2O → 3-Carboxy-3-hydroxy-4-methylpentanoate + Coenzyme A + H+ | cytosol | 2.3.3.13 | WP_062902709.1 | -
IPPMIb: 2-isopropylmalate hydratase | 2-Isopropylmaleate + H2O ⇌ 3-Carboxy-3-hydroxy-4-methylpentanoate | cytosol | 4.2.1.33 | WP_062901049.1 or (WP_003042939.1 and WP_062901049.1) or (WP_062901049.1 and WP_062901845.1) | -
VALDHr: Valine dehydrogenase | H2O + Nicotinamide adenine dinucleotide + L-Valine ⇌ 3-Methyl-2-oxobutanoate + H+ + Nicotinamide adenine dinucleotide - reduced + Ammonium | cytosol | 1.4.1.23, 1.4.1.9 | WP_062902724.1 | -
VALTA: Valine transaminase | 2-Oxoglutarate + L-Valine ⇌ 3-Methyl-2-oxobutanoate + L-Glutamate | cytosol | 2.6.1.6 | WP_062900960.1 or WP_062903194.1 | -
ILETA: Isoleucine transaminase | 2-Oxoglutarate + L-Isoleucine ⇌ (S)-3-Methyl-2-oxopentanoate + L-Glutamate | cytosol | 2.6.1.42 | WP_062900960.1 | -
LEUTA: Leucine transaminase | 2-Oxoglutarate + L-Leucine ⇌ 4-Methyl-2-oxopentanoate + L-Glutamate | cytosol | 2.6.1.67 | WP_062900960.1 or WP_062903194.1 | -
LLEUDr: L leucine dehydrogenase | H2O + L-Leucine + Nicotinamide adenine dinucleotide ⇌ 4-Methyl-2-oxopentanoate + H+ + Nicotinamide adenine dinucleotide - reduced + Ammonium | cytosol | 1.4.1.9 | WP_062902724.1 | -
IPMD: 3-isopropylmalate dehydrogenase | 3-Carboxy-2-hydroxy-4-methylpentanoate + Nicotinamide adenine dinucleotide → 3-Carboxy-4-methyl-2-oxopentanoate + H+ + Nicotinamide adenine dinucleotide - reduced | cytosol | 1.1.1.85 | WP_062902471.1 | -
OMCDC: 2-Oxo-4-methyl-3-carboxypentanoate decarboxylation | 3-Carboxy-4-methyl-2-oxopentanoate + H+ → 4-Methyl-2-oxopentanoate + CO2 | cytosol | 1.1.1.85 | none (spontaneous) | -
IPPMIa: 3-isopropylmalate dehydratase | 3-Carboxy-2-hydroxy-4-methylpentanoate ⇌ 2-Isopropylmaleate + H2O | cytosol | 4.2.1.33 | WP_062901049.1 or (WP_003042939.1 and WP_062901049.1) or (WP_062901049.1 and WP_062901845.1) | -
THRD_L: L-threonine deaminase | L-Threonine → 2-Oxobutanoate + Ammonium | cytosol | 4.3.1.19 | WP_062900888.1 or WP_062902605.1 | -
ACHBS: 2-aceto-2-hydroxybutanoate synthase | 2-Oxobutanoate + H+ + Pyruvate → (S)-2-Aceto-2-hydroxybutanoate + CO2 | cytosol | 2.2.1.6 | WP_062902701.1 and WP_082657472.1 | -
KARA2: Ketol-acid reductoisomerase (2-Acetolactate) | (S)-2-Aceto-2-hydroxybutanoate + H+ + Nicotinamide adenine dinucleotide phosphate - reduced ⇌ (R)-2,3-Dihydroxy-3-methylpentanoate + Nicotinamide adenine dinucleotide phosphate | cytosol | 1.1.1.86 | WP_062903244.1 | -
DHAD2: Dihydroxy-acid dehydratase (2,3-dihydroxy-3-methylpentanoate) | (R)-2,3-Dihydroxy-3-methylpentanoate → (S)-3-Methyl-2-oxopentanoate + H2O | cytosol | 4.2.1.9 | WP_062902616.1 | -